Thiamine metabolism - Ixodes scapularis (black-legged tick)
KEGG pathway isc00730
Organism: Ixodes scapularis (black-legged tick) (Eukaryotes > Animals > other Arthropods > Chelicerates)
Derived from the reference map by orthology, which does not show that the pathway is active here.
Class: Metabolism > Metabolism of cofactors and vitamins

Reactions:
- Thiamin diphosphate => Thiamin triphosphate. Thiamin diphosphate + ADP <=> Thiamin triphosphate + AMP (R11319, EC 2.7.4.3). Catalysed by adenylate kinase: 8029211.
- [Enzyme]-cysteine + L-Cysteine => [Enzyme]-S-sulfanylcysteine. [Enzyme]-cysteine + L-Cysteine <=> [Enzyme]-S-sulfanylcysteine + L-Alanine (R07460, EC 2.8.1.7). Catalysed by cysteine desulfurase: 8051997.
